# D-Amino acid metabolism - Cotesia typhae
KEGG pathway ctyp00470
Organism: Cotesia typhae (Eukaryotes > Animals > Insects > Hymenoptera)
The steps and any description are KEGG's general ones. This genome's genes are matched to them by orthology.
Only part of this genome's gene assignments is listed here.
Class: Metabolism > Metabolism of other amino acids

## Reactions
* D-Aspartate => Oxaloacetate. D-Aspartate + H2O + Oxygen <=> Oxaloacetate + Ammonia + Hydrogen peroxide (R00359, EC 1.4.3.1). Catalysed by D-aspartate oxidase: Daao1 (141531322).
